Regulon: SapurV1A.6880s0010 targets (part 1 of 4)
Species: Salix purpurea
Database: PlantRegMap
Method: promoter scan with the factor's binding motif, no further support

Genes with the motif in their promoter (4828):
SapurV1A.1398s0020, SapurV1A.6236s0010, SapurV1A.0010s0220, SapurV1A.0090s0290, SapurV1A.0090s0010, SapurV1A.1244s0080, SapurV1A.2613s0010, SapurV1A.0637s0100, SapurV1A.0034s0790, SapurV1A.0013s0400, SapurV1A.0389s0180, SapurV1A.0053s0650, SapurV1A.0071s0250, SapurV1A.0152s0550, SapurV1A.0974s0060, SapurV1A.6995s0010, SapurV1A.0977s0090, SapurV1A.1409s0140, SapurV1A.0121s0150, SapurV1A.0128s0320, SapurV1A.0609s0030, SapurV1A.0320s0070, SapurV1A.0489s0170, SapurV1A.0176s0490, SapurV1A.0027s0240,
SapurV1A.0297s0110, SapurV1A.0009s0670, SapurV1A.0640s0050, SapurV1A.1139s0060, SapurV1A.0492s0070, SapurV1A.0047s0360, SapurV1A.0488s0050, SapurV1A.1095s0030, SapurV1A.0923s0120, SapurV1A.0044s0350, SapurV1A.0206s0370, SapurV1A.0341s0030, SapurV1A.2798s0020, SapurV1A.1694s0060, SapurV1A.0029s0150, SapurV1A.0019s0020, SapurV1A.0269s0010, SapurV1A.0107s0370, SapurV1A.1916s0020, SapurV1A.2437s0020, SapurV1A.0013s0370, SapurV1A.0237s0270, SapurV1A.1090s0040, SapurV1A.0394s0060, SapurV1A.0327s0020,
SapurV1A.1468s0010, SapurV1A.0110s0060, SapurV1A.0005s0460, SapurV1A.0040s0200, SapurV1A.0003s0620, SapurV1A.0061s0440, SapurV1A.4399s0010, SapurV1A.0285s0220, SapurV1A.0155s0150, SapurV1A.0252s0280, SapurV1A.0415s0120, SapurV1A.2404s0010, SapurV1A.0544s0160, SapurV1A.0072s0590, SapurV1A.0231s0190, SapurV1A.0790s0050, SapurV1A.0925s0100, SapurV1A.0947s0070, SapurV1A.0144s0230, SapurV1A.2286s0050, SapurV1A.0861s0030, SapurV1A.0321s0340, SapurV1A.0053s0770, SapurV1A.0361s0220, SapurV1A.0345s0190,
SapurV1A.0196s0190, SapurV1A.4471s0010, SapurV1A.1409s0120, SapurV1A.0539s0240, SapurV1A.1020s0030, SapurV1A.0897s0010, SapurV1A.0386s0080, SapurV1A.0001s1690, SapurV1A.1250s0020, SapurV1A.0391s0140, SapurV1A.0031s0080, SapurV1A.2205s0010, SapurV1A.4178s0010, SapurV1A.0013s0760, SapurV1A.0415s0150, SapurV1A.0409s0110, SapurV1A.0372s0180, SapurV1A.0611s0070, SapurV1A.0036s0420, SapurV1A.2512s0010, SapurV1A.0005s0500, SapurV1A.1024s0070, SapurV1A.0086s0640, SapurV1A.2220s0010, SapurV1A.0490s0250,
SapurV1A.0002s0570, SapurV1A.3517s0010, SapurV1A.0573s0230, SapurV1A.0458s0020, SapurV1A.0001s0580, SapurV1A.0010s0850, SapurV1A.0011s0840, SapurV1A.2442s0010, SapurV1A.0094s0360, SapurV1A.2403s0010, SapurV1A.0451s0090, SapurV1A.0023s0860, SapurV1A.0025s0600, SapurV1A.4036s0010, SapurV1A.0001s2340, SapurV1A.0620s0040, SapurV1A.0235s0190, SapurV1A.0005s0280, SapurV1A.2926s0020, SapurV1A.1070s0020, SapurV1A.0795s0070, SapurV1A.0053s0190, SapurV1A.0904s0050, SapurV1A.0034s0120, SapurV1A.0070s0080,
SapurV1A.1640s0090, SapurV1A.0003s0140, SapurV1A.0080s0320, SapurV1A.0200s0320, SapurV1A.0003s0190, SapurV1A.0047s0010, SapurV1A.0406s0030, SapurV1A.0822s0120, SapurV1A.0136s0060, SapurV1A.0855s0020, SapurV1A.1862s0010, SapurV1A.0623s0120, SapurV1A.0001s2520, SapurV1A.0127s0140, SapurV1A.0707s0010, SapurV1A.0149s0480, SapurV1A.0174s0090, SapurV1A.0001s2880, SapurV1A.1355s0080, SapurV1A.0071s0260, SapurV1A.0302s0160, SapurV1A.0107s0250, SapurV1A.1519s0030, SapurV1A.0220s0040, SapurV1A.0004s0400,
SapurV1A.1322s0010, SapurV1A.1078s0160, SapurV1A.0750s0120, SapurV1A.2832s0010, SapurV1A.0411s0180, SapurV1A.0311s0280, SapurV1A.0022s0390, SapurV1A.0493s0220, SapurV1A.1480s0030, SapurV1A.0061s0130, SapurV1A.0025s0510, SapurV1A.0080s0430, SapurV1A.0007s0720, SapurV1A.0082s0420, SapurV1A.1282s0040, SapurV1A.0334s0130, SapurV1A.0967s0040, SapurV1A.5214s0010, SapurV1A.0233s0080, SapurV1A.0990s0010, SapurV1A.1873s0040, SapurV1A.0211s0260, SapurV1A.2254s0010, SapurV1A.1486s0040, SapurV1A.1676s0040,
SapurV1A.2606s0020, SapurV1A.1053s0010, SapurV1A.0659s0130, SapurV1A.0113s0290, SapurV1A.0128s0200, SapurV1A.0928s0050, SapurV1A.0033s0630, SapurV1A.1846s0050, SapurV1A.0277s0240, SapurV1A.0502s0170, SapurV1A.0820s0150, SapurV1A.0375s0230, SapurV1A.0333s0270, SapurV1A.0920s0180, SapurV1A.0004s0880, SapurV1A.1142s0030, SapurV1A.0260s0060, SapurV1A.0489s0200, SapurV1A.0501s0130, SapurV1A.0976s0080, SapurV1A.0689s0090, SapurV1A.0073s0010, SapurV1A.0371s0420, SapurV1A.0053s0820, SapurV1A.0371s0290,
SapurV1A.0239s0260, SapurV1A.1443s0020, SapurV1A.2360s0020, SapurV1A.0480s0090, SapurV1A.0051s0540, SapurV1A.1238s0080, SapurV1A.0010s1200, SapurV1A.0116s0250, SapurV1A.0132s0230, SapurV1A.1361s0130, SapurV1A.0278s0120, SapurV1A.0641s0140, SapurV1A.0107s0410, SapurV1A.1083s0030, SapurV1A.1341s0070, SapurV1A.0737s0070, SapurV1A.0442s0210, SapurV1A.1326s0080, SapurV1A.0702s0110, SapurV1A.0198s0110, SapurV1A.1456s0040, SapurV1A.4585s0010, SapurV1A.0504s0230, SapurV1A.0465s0290, SapurV1A.0494s0010,
SapurV1A.6159s0010, SapurV1A.1691s0010, SapurV1A.1266s0030, SapurV1A.0022s0120, SapurV1A.0014s0190, SapurV1A.1230s0070, SapurV1A.1408s0060, SapurV1A.0223s0390, SapurV1A.0663s0090, SapurV1A.1587s0030, SapurV1A.0488s0030, SapurV1A.0002s0540, SapurV1A.0156s0200, SapurV1A.0058s0470, SapurV1A.0364s0240, SapurV1A.1160s0110, SapurV1A.0504s0120, SapurV1A.2002s0020, SapurV1A.0016s0610, SapurV1A.0754s0190, SapurV1A.0033s0070, SapurV1A.0699s0190, SapurV1A.0726s0150, SapurV1A.0166s0390, SapurV1A.0456s0220,
SapurV1A.0082s0200, SapurV1A.0086s0330, SapurV1A.0077s0370, SapurV1A.0347s0110, SapurV1A.0049s0320, SapurV1A.0187s0110, SapurV1A.0061s0400, SapurV1A.1229s0100, SapurV1A.1116s0150, SapurV1A.5564s0010, SapurV1A.0283s0150, SapurV1A.0565s0050, SapurV1A.0023s0030, SapurV1A.0153s0520, SapurV1A.0128s0450, SapurV1A.0239s0070, SapurV1A.0811s0010, SapurV1A.0759s0030, SapurV1A.0196s0200, SapurV1A.0681s0100, SapurV1A.0128s0340, SapurV1A.0078s0470, SapurV1A.1388s0090, SapurV1A.0635s0040, SapurV1A.0913s0020,
SapurV1A.0011s0410, SapurV1A.0137s0280, SapurV1A.1265s0010, SapurV1A.0241s0240, SapurV1A.0580s0020, SapurV1A.1617s0090, SapurV1A.0005s0700, SapurV1A.2591s0020, SapurV1A.0149s0190, SapurV1A.0804s0070, SapurV1A.0387s0190, SapurV1A.0502s0120, SapurV1A.0015s0050, SapurV1A.0002s0530, SapurV1A.0699s0110, SapurV1A.0063s0290, SapurV1A.0853s0030, SapurV1A.0487s0280, SapurV1A.1085s0110, SapurV1A.0158s0510, SapurV1A.0059s0460, SapurV1A.0036s0210, SapurV1A.0263s0120, SapurV1A.2215s0020, SapurV1A.0558s0060,
SapurV1A.0593s0210, SapurV1A.0218s0510, SapurV1A.1015s0030, SapurV1A.0066s0210, SapurV1A.0414s0030, SapurV1A.0083s0080, SapurV1A.0134s0430, SapurV1A.0004s1310, SapurV1A.0808s0230, SapurV1A.0015s0880, SapurV1A.0395s0080, SapurV1A.3173s0020, SapurV1A.0024s0560, SapurV1A.2899s0020, SapurV1A.0187s0190, SapurV1A.0204s0160, SapurV1A.1142s0060, SapurV1A.0125s0280, SapurV1A.1415s0050, SapurV1A.4138s0010, SapurV1A.0142s0390, SapurV1A.0086s0190, SapurV1A.0024s0320, SapurV1A.1304s0030, SapurV1A.1905s0010,
SapurV1A.0233s0220, SapurV1A.0807s0070, SapurV1A.0236s0060, SapurV1A.0395s0040, SapurV1A.0197s0330, SapurV1A.0053s0570, SapurV1A.0067s0300, SapurV1A.0741s0030, SapurV1A.0166s0510, SapurV1A.0725s0010, SapurV1A.0075s0270, SapurV1A.0470s0080, SapurV1A.0028s0040, SapurV1A.0781s0040, SapurV1A.0134s0140, SapurV1A.1154s0090, SapurV1A.0082s0080, SapurV1A.0125s0120, SapurV1A.0126s0250, SapurV1A.0443s0100, SapurV1A.0687s0050, SapurV1A.0163s0310, SapurV1A.0990s0030, SapurV1A.0575s0070, SapurV1A.0910s0280,
SapurV1A.0138s0140, SapurV1A.0494s0030, SapurV1A.0316s0230, SapurV1A.0044s0430, SapurV1A.0090s0620, SapurV1A.4100s0010, SapurV1A.0968s0080, SapurV1A.0179s0140, SapurV1A.0036s0890, SapurV1A.0013s0270, SapurV1A.0487s0260, SapurV1A.1047s0010, SapurV1A.0243s0070, SapurV1A.0134s0120, SapurV1A.1296s0060, SapurV1A.0624s0080, SapurV1A.0144s0210, SapurV1A.0666s0120, SapurV1A.0542s0080, SapurV1A.0029s0810, SapurV1A.1090s0080, SapurV1A.1059s0030, SapurV1A.0015s0530, SapurV1A.0721s0120, SapurV1A.1461s0010,
SapurV1A.0534s0230, SapurV1A.0710s0030, SapurV1A.0210s0080, SapurV1A.0242s0200, SapurV1A.0220s0220, SapurV1A.1154s0040, SapurV1A.0276s0260, SapurV1A.0097s0010, SapurV1A.0961s0010, SapurV1A.0014s0920, SapurV1A.1580s0050, SapurV1A.0107s0080, SapurV1A.0684s0030, SapurV1A.0294s0250, SapurV1A.0546s0010, SapurV1A.0094s0500, SapurV1A.0133s0070, SapurV1A.0393s0100, SapurV1A.0122s0370, SapurV1A.0623s0040, SapurV1A.1055s0140, SapurV1A.1285s0070, SapurV1A.2638s0030, SapurV1A.0261s0220, SapurV1A.0090s0110,
SapurV1A.0158s0260, SapurV1A.0561s0320, SapurV1A.0287s0320, SapurV1A.4494s0010, SapurV1A.0267s0230, SapurV1A.0029s0750, SapurV1A.0059s0280, SapurV1A.0272s0130, SapurV1A.1879s0020, SapurV1A.0248s0120, SapurV1A.0159s0360, SapurV1A.0657s0180, SapurV1A.2080s0020, SapurV1A.0931s0070, SapurV1A.0147s0040, SapurV1A.0802s0220, SapurV1A.0555s0170, SapurV1A.0081s0730, SapurV1A.1062s0020, SapurV1A.0110s0440, SapurV1A.0399s0180, SapurV1A.0006s1570, SapurV1A.0331s0080, SapurV1A.0019s0380, SapurV1A.0945s0060,
SapurV1A.0014s0500, SapurV1A.1176s0060, SapurV1A.0236s0260, SapurV1A.1240s0110, SapurV1A.0845s0130, SapurV1A.0596s0130, SapurV1A.0228s0350, SapurV1A.0895s0090, SapurV1A.2178s0020, SapurV1A.0243s0160, SapurV1A.0023s0040, SapurV1A.0511s0240, SapurV1A.0829s0080, SapurV1A.0082s0110, SapurV1A.0026s0130, SapurV1A.0055s0260, SapurV1A.0024s0090, SapurV1A.0760s0070, SapurV1A.0715s0140, SapurV1A.0002s0060, SapurV1A.1470s0030, SapurV1A.0585s0060, SapurV1A.0013s0730, SapurV1A.0661s0100, SapurV1A.0045s0350,
SapurV1A.2362s0020, SapurV1A.0349s0120, SapurV1A.0062s0040, SapurV1A.3462s0020, SapurV1A.2003s0040, SapurV1A.0222s0050, SapurV1A.2162s0010, SapurV1A.0834s0100, SapurV1A.0138s0170, SapurV1A.0196s0070, SapurV1A.0212s0150, SapurV1A.0041s0510, SapurV1A.0635s0160, SapurV1A.1030s0160, SapurV1A.0493s0250, SapurV1A.0018s0700, SapurV1A.0192s0380, SapurV1A.0622s0170, SapurV1A.0126s0330, SapurV1A.0104s0390, SapurV1A.0681s0040, SapurV1A.0362s0320, SapurV1A.0680s0120, SapurV1A.0416s0080, SapurV1A.1241s0060,
SapurV1A.0670s0060, SapurV1A.0353s0060, SapurV1A.0123s0270, SapurV1A.1364s0030, SapurV1A.0005s1400, SapurV1A.0024s0800, SapurV1A.0204s0200, SapurV1A.1356s0120, SapurV1A.0506s0020, SapurV1A.2567s0040, SapurV1A.0404s0270, SapurV1A.0752s0120, SapurV1A.0858s0010, SapurV1A.0085s0020, SapurV1A.0041s0090, SapurV1A.0465s0050, SapurV1A.1365s0030, SapurV1A.0593s0160, SapurV1A.0433s0140, SapurV1A.2500s0020, SapurV1A.0299s0260, SapurV1A.0299s0280, SapurV1A.0012s0070, SapurV1A.0229s0010, SapurV1A.0844s0040,
SapurV1A.1209s0080, SapurV1A.0677s0090, SapurV1A.0090s0630, SapurV1A.1432s0020, SapurV1A.1776s0020, SapurV1A.0149s0490, SapurV1A.0406s0050, SapurV1A.0806s0010, SapurV1A.0534s0290, SapurV1A.0126s0280, SapurV1A.0305s0130, SapurV1A.0139s0050, SapurV1A.0493s0070, SapurV1A.0134s0390, SapurV1A.1112s0060, SapurV1A.0210s0060, SapurV1A.1556s0020, SapurV1A.3761s0010, SapurV1A.1318s0070, SapurV1A.0207s0180, SapurV1A.1567s0020, SapurV1A.1144s0120, SapurV1A.1253s0120, SapurV1A.0020s0030, SapurV1A.0838s0120,
SapurV1A.1110s0130, SapurV1A.0149s0520, SapurV1A.1640s0070, SapurV1A.0195s0320, SapurV1A.0109s0210, SapurV1A.0251s0070, SapurV1A.0530s0090, SapurV1A.0537s0180, SapurV1A.0690s0190, SapurV1A.0371s0070, SapurV1A.0843s0140, SapurV1A.3784s0010, SapurV1A.0690s0040, SapurV1A.0024s0210, SapurV1A.1107s0030, SapurV1A.1190s0090, SapurV1A.0106s0180, SapurV1A.0885s0090, SapurV1A.0283s0130, SapurV1A.7155s0010, SapurV1A.0625s0010, SapurV1A.0662s0040, SapurV1A.0552s0040, SapurV1A.0039s0420, SapurV1A.0686s0130,
SapurV1A.0248s0200, SapurV1A.0020s0230, SapurV1A.0507s0020, SapurV1A.0200s0330, SapurV1A.1088s0070, SapurV1A.0394s0010, SapurV1A.2087s0030, SapurV1A.1187s0070, SapurV1A.1566s0030, SapurV1A.0025s0680, SapurV1A.2287s0010, SapurV1A.0722s0030, SapurV1A.0128s0440, SapurV1A.0790s0130, SapurV1A.1387s0020, SapurV1A.0781s0030, SapurV1A.0963s0080, SapurV1A.0013s0330, SapurV1A.0076s0200, SapurV1A.0379s0100, SapurV1A.3541s0020, SapurV1A.0452s0250, SapurV1A.0128s0330, SapurV1A.0192s0240, SapurV1A.0102s0110,
SapurV1A.1080s0040, SapurV1A.0264s0320, SapurV1A.0487s0010, SapurV1A.0764s0130, SapurV1A.0170s0100, SapurV1A.4864s0010, SapurV1A.0283s0090, SapurV1A.0045s0650, SapurV1A.0013s0280, SapurV1A.0151s0180, SapurV1A.0492s0220, SapurV1A.0717s0060, SapurV1A.0045s0080, SapurV1A.0296s0170, SapurV1A.2666s0030, SapurV1A.0295s0250, SapurV1A.0189s0240, SapurV1A.0636s0130, SapurV1A.4616s0010, SapurV1A.0045s0460, SapurV1A.1055s0150, SapurV1A.0077s0010, SapurV1A.0044s0390, SapurV1A.0277s0020, SapurV1A.0127s0120,
SapurV1A.0554s0240, SapurV1A.0035s0090, SapurV1A.0072s0360, SapurV1A.1819s0010, SapurV1A.0237s0220, SapurV1A.1000s0090, SapurV1A.0379s0410, SapurV1A.0399s0010, SapurV1A.0019s0050, SapurV1A.0006s1050, SapurV1A.0354s0010, SapurV1A.0045s0700, SapurV1A.0380s0060, SapurV1A.0021s0520, SapurV1A.2454s0010, SapurV1A.1223s0030, SapurV1A.0208s0110, SapurV1A.0016s1080, SapurV1A.0742s0160, SapurV1A.0198s0150, SapurV1A.0110s0470, SapurV1A.0553s0120, SapurV1A.0478s0140, SapurV1A.0048s0150, SapurV1A.0411s0280,
SapurV1A.0339s0090, SapurV1A.0549s0120, SapurV1A.0001s2200, SapurV1A.4011s0010, SapurV1A.0454s0070, SapurV1A.0596s0120, SapurV1A.0051s0440, SapurV1A.2314s0020, SapurV1A.1529s0020, SapurV1A.0287s0190, SapurV1A.0326s0200, SapurV1A.0842s0110, SapurV1A.0451s0030, SapurV1A.0799s0010, SapurV1A.0648s0160, SapurV1A.0907s0110, SapurV1A.0911s0100, SapurV1A.0767s0060, SapurV1A.0007s0020, SapurV1A.1460s0060, SapurV1A.0002s0960, SapurV1A.0784s0110, SapurV1A.1089s0050, SapurV1A.1340s0010, SapurV1A.1055s0030,
SapurV1A.0049s0170, SapurV1A.0006s1530, SapurV1A.0432s0060, SapurV1A.0206s0240, SapurV1A.5084s0010, SapurV1A.0569s0120, SapurV1A.0725s0110, SapurV1A.0097s0240, SapurV1A.0971s0040, SapurV1A.0229s0280, SapurV1A.1916s0040, SapurV1A.0200s0160, SapurV1A.1724s0020, SapurV1A.0051s0320, SapurV1A.0387s0100, SapurV1A.0333s0020, SapurV1A.0356s0240, SapurV1A.0088s0420, SapurV1A.0022s0620, SapurV1A.0054s0650, SapurV1A.1555s0050, SapurV1A.0001s2060, SapurV1A.1151s0100, SapurV1A.0463s0220, SapurV1A.1384s0020,
SapurV1A.0225s0350, SapurV1A.0395s0240, SapurV1A.1101s0010, SapurV1A.0107s0260, SapurV1A.0383s0030, SapurV1A.3015s0020, SapurV1A.0799s0090, SapurV1A.0021s0150, SapurV1A.0720s0070, SapurV1A.0276s0230, SapurV1A.0170s0010, SapurV1A.0001s2190, SapurV1A.0544s0170, SapurV1A.1772s0030, SapurV1A.0394s0020, SapurV1A.0122s0060, SapurV1A.0249s0130, SapurV1A.1080s0030, SapurV1A.0350s0120, SapurV1A.0460s0010, SapurV1A.0172s0330, SapurV1A.0271s0110, SapurV1A.0246s0170, SapurV1A.1921s0010, SapurV1A.0195s0060,
SapurV1A.3578s0010, SapurV1A.0012s0430, SapurV1A.0006s1160, SapurV1A.0507s0180, SapurV1A.0062s0140, SapurV1A.1785s0040, SapurV1A.0418s0180, SapurV1A.0089s0700, SapurV1A.1571s0090, SapurV1A.3235s0010, SapurV1A.0249s0060, SapurV1A.0010s1130, SapurV1A.1156s0150, SapurV1A.1188s0060, SapurV1A.0199s0070, SapurV1A.0177s0090, SapurV1A.0223s0140, SapurV1A.0001s0820, SapurV1A.0696s0070, SapurV1A.0178s0090, SapurV1A.1272s0010, SapurV1A.0425s0230, SapurV1A.0592s0020, SapurV1A.0310s0160, SapurV1A.2440s0010,
SapurV1A.0225s0150, SapurV1A.1914s0030, SapurV1A.0123s0060, SapurV1A.0387s0230, SapurV1A.5958s0010, SapurV1A.0722s0200, SapurV1A.0634s0160, SapurV1A.0418s0030, SapurV1A.1164s0120, SapurV1A.2475s0020, SapurV1A.0323s0170, SapurV1A.0132s0200, SapurV1A.1546s0030, SapurV1A.0102s0220, SapurV1A.0204s0170, SapurV1A.1043s0080, SapurV1A.0136s0090, SapurV1A.0001s2450, SapurV1A.0336s0050, SapurV1A.0312s0240, SapurV1A.0015s0980, SapurV1A.0007s0040, SapurV1A.0266s0100, SapurV1A.0680s0040, SapurV1A.0229s0070,
SapurV1A.0065s0720, SapurV1A.0449s0050, SapurV1A.0083s0240, SapurV1A.0142s0130, SapurV1A.0037s0250, SapurV1A.0659s0020, SapurV1A.0001s2740, SapurV1A.0018s0540, SapurV1A.0048s0010, SapurV1A.2732s0010, SapurV1A.5518s0010, SapurV1A.1225s0120, SapurV1A.0764s0080, SapurV1A.0777s0060, SapurV1A.1776s0010, SapurV1A.0403s0270, SapurV1A.0949s0050, SapurV1A.0599s0010, SapurV1A.0005s1030, SapurV1A.1149s0040, SapurV1A.0444s0270, SapurV1A.1101s0020, SapurV1A.1116s0040, SapurV1A.0659s0120, SapurV1A.0062s0260,
SapurV1A.3157s0010, SapurV1A.1076s0020, SapurV1A.0609s0200, SapurV1A.3217s0010, SapurV1A.1440s0010, SapurV1A.1056s0060, SapurV1A.1438s0050, SapurV1A.0296s0110, SapurV1A.0226s0310, SapurV1A.0073s0310, SapurV1A.0213s0090, SapurV1A.1355s0160, SapurV1A.0390s0100, SapurV1A.0879s0090, SapurV1A.0151s0220, SapurV1A.0297s0160, SapurV1A.0696s0060, SapurV1A.1584s0030, SapurV1A.3903s0010, SapurV1A.0213s0070, SapurV1A.0161s0240, SapurV1A.0037s0680, SapurV1A.0682s0020, SapurV1A.3654s0010, SapurV1A.0508s0140,
SapurV1A.0979s0050, SapurV1A.0132s0010, SapurV1A.2051s0010, SapurV1A.0795s0040, SapurV1A.0177s0100, SapurV1A.0188s0050, SapurV1A.0036s1070, SapurV1A.0724s0130, SapurV1A.0086s0200, SapurV1A.0011s0240, SapurV1A.0981s0050, SapurV1A.0105s0340, SapurV1A.0670s0190, SapurV1A.0549s0190, SapurV1A.0369s0220, SapurV1A.0903s0080, SapurV1A.0453s0160, SapurV1A.0663s0020, SapurV1A.0093s0050, SapurV1A.2394s0010, SapurV1A.0640s0060, SapurV1A.0093s0130, SapurV1A.0228s0040, SapurV1A.0814s0070, SapurV1A.1544s0050,
SapurV1A.0034s0180, SapurV1A.0498s0180, SapurV1A.0122s0010, SapurV1A.0083s0060, SapurV1A.3778s0020, SapurV1A.0035s0480, SapurV1A.2373s0010, SapurV1A.0150s0100, SapurV1A.1447s0010, SapurV1A.1528s0030, SapurV1A.0058s0020, SapurV1A.1621s0020, SapurV1A.0005s0050, SapurV1A.0455s0020, SapurV1A.1525s0050, SapurV1A.0821s0070, SapurV1A.0618s0160, SapurV1A.1022s0100, SapurV1A.0021s0460, SapurV1A.3173s0010, SapurV1A.0467s0090, SapurV1A.0196s0340, SapurV1A.0929s0030, SapurV1A.0625s0050, SapurV1A.0540s0100,
SapurV1A.0294s0270, SapurV1A.1221s0030, SapurV1A.0470s0050, SapurV1A.0088s0180, SapurV1A.0173s0140, SapurV1A.2591s0010, SapurV1A.0309s0280, SapurV1A.1151s0050, SapurV1A.0176s0470, SapurV1A.2516s0010, SapurV1A.0620s0170, SapurV1A.0063s0080, SapurV1A.0374s0280, SapurV1A.0044s0610, SapurV1A.0183s0140, SapurV1A.0012s0230, SapurV1A.0021s0770, SapurV1A.0151s0260, SapurV1A.0004s1140, SapurV1A.0050s0110, SapurV1A.0894s0020, SapurV1A.0253s0340, SapurV1A.0110s0380, SapurV1A.5197s0010, SapurV1A.1130s0060,
SapurV1A.3919s0010, SapurV1A.0726s0130, SapurV1A.0090s0760, SapurV1A.0223s0150, SapurV1A.2762s0020, SapurV1A.0484s0040, SapurV1A.0509s0010, SapurV1A.0375s0190, SapurV1A.0202s0340, SapurV1A.0018s0100, SapurV1A.0091s0180, SapurV1A.2855s0020, SapurV1A.0393s0150, SapurV1A.0043s0110, SapurV1A.1249s0140, SapurV1A.0179s0060, SapurV1A.0511s0020, SapurV1A.0208s0170, SapurV1A.0243s0400, SapurV1A.1087s0050, SapurV1A.2727s0010, SapurV1A.0973s0100, SapurV1A.0154s0100, SapurV1A.0184s0270, SapurV1A.0506s0110,
SapurV1A.0333s0160, SapurV1A.0059s0720, SapurV1A.0013s0880, SapurV1A.0570s0010, SapurV1A.1032s0100, SapurV1A.0400s0090, SapurV1A.0195s0080, SapurV1A.2687s0010, SapurV1A.2278s0030, SapurV1A.2265s0010, SapurV1A.0415s0190, SapurV1A.0388s0040, SapurV1A.0112s0260, SapurV1A.0002s0110, SapurV1A.0466s0030, SapurV1A.0947s0090, SapurV1A.0576s0080, SapurV1A.0301s0120, SapurV1A.0298s0160, SapurV1A.0053s0480, SapurV1A.0463s0240, SapurV1A.0206s0070, SapurV1A.0832s0090, SapurV1A.1862s0040, SapurV1A.1129s0020,
SapurV1A.0405s0020, SapurV1A.0210s0200, SapurV1A.0246s0030, SapurV1A.0603s0020, SapurV1A.1408s0010, SapurV1A.0176s0300, SapurV1A.1414s0040, SapurV1A.0111s0330, SapurV1A.0379s0290, SapurV1A.0071s0670, SapurV1A.0020s0500, SapurV1A.0185s0050, SapurV1A.1070s0070, SapurV1A.3102s0010, SapurV1A.0540s0170, SapurV1A.0304s0240, SapurV1A.0023s1040, SapurV1A.0669s0100, SapurV1A.1664s0010, SapurV1A.0437s0060, SapurV1A.0114s0290, SapurV1A.0155s0240, SapurV1A.0090s0800, SapurV1A.0331s0030, SapurV1A.0316s0100,
SapurV1A.1062s0010, SapurV1A.0134s0090, SapurV1A.0728s0160, SapurV1A.0064s0210, SapurV1A.0271s0090, SapurV1A.0005s1380, SapurV1A.0602s0060, SapurV1A.2169s0010, SapurV1A.1914s0010, SapurV1A.6880s0010, SapurV1A.0019s0030, SapurV1A.0026s0370, SapurV1A.0139s0370, SapurV1A.2268s0020, SapurV1A.0042s0230, SapurV1A.0005s0960, SapurV1A.2303s0010, SapurV1A.0985s0130, SapurV1A.0065s0020, SapurV1A.2720s0020, SapurV1A.0774s0030, SapurV1A.1516s0010, SapurV1A.0680s0060, SapurV1A.0490s0120, SapurV1A.0065s0100,
SapurV1A.0558s0040, SapurV1A.0942s0130, SapurV1A.0053s0550, SapurV1A.0004s0270, SapurV1A.1534s0010, SapurV1A.2742s0010, SapurV1A.0237s0430, SapurV1A.1515s0020, SapurV1A.5059s0030, SapurV1A.1712s0020, SapurV1A.0879s0060, SapurV1A.0851s0020, SapurV1A.0147s0010, SapurV1A.0635s0140, SapurV1A.0353s0170, SapurV1A.0041s0690, SapurV1A.0535s0120, SapurV1A.1080s0070, SapurV1A.0008s0870, SapurV1A.1220s0070, SapurV1A.0041s0140, SapurV1A.0252s0140, SapurV1A.0370s0040, SapurV1A.0014s0310, SapurV1A.0228s0190,
SapurV1A.0189s0030, SapurV1A.0421s0130, SapurV1A.2361s0010, SapurV1A.1182s0080, SapurV1A.1408s0030, SapurV1A.7042s0010, SapurV1A.0027s0290, SapurV1A.0048s0170, SapurV1A.0623s0080, SapurV1A.0052s0300, SapurV1A.0518s0220, SapurV1A.0083s0180, SapurV1A.0023s0450, SapurV1A.0684s0120, SapurV1A.4849s0010, SapurV1A.0857s0050, SapurV1A.0011s0420, SapurV1A.0592s0030, SapurV1A.0248s0050, SapurV1A.5528s0020, SapurV1A.0219s0370, SapurV1A.0630s0110, SapurV1A.0047s0650, SapurV1A.1951s0050, SapurV1A.0226s0290,
SapurV1A.0060s0470, SapurV1A.0165s0040, SapurV1A.1233s0100, SapurV1A.1472s0060, SapurV1A.0236s0350, SapurV1A.0309s0160, SapurV1A.0072s0620, SapurV1A.2465s0020, SapurV1A.0302s0040, SapurV1A.3037s0020, SapurV1A.3542s0020, SapurV1A.0004s0260, SapurV1A.0082s0170, SapurV1A.1023s0130, SapurV1A.0850s0050, SapurV1A.1069s0070, SapurV1A.0497s0080, SapurV1A.1382s0010, SapurV1A.0007s0920, SapurV1A.0785s0080, SapurV1A.0001s1570, SapurV1A.4120s0010, SapurV1A.2571s0010, SapurV1A.0855s0030, SapurV1A.1761s0020,
SapurV1A.1320s0070, SapurV1A.0263s0400, SapurV1A.0536s0040, SapurV1A.0223s0170, SapurV1A.1098s0160, SapurV1A.0014s0880, SapurV1A.0408s0010, SapurV1A.0652s0060, SapurV1A.1009s0060, SapurV1A.0015s0690, SapurV1A.0287s0170, SapurV1A.0803s0010, SapurV1A.2735s0030, SapurV1A.0468s0080, SapurV1A.0791s0120, SapurV1A.0276s0090, SapurV1A.0242s0080, SapurV1A.0842s0120, SapurV1A.1392s0080, SapurV1A.0216s0210, SapurV1A.0667s0210, SapurV1A.0719s0070, SapurV1A.0185s0290, SapurV1A.0798s0190, SapurV1A.1880s0010,
SapurV1A.2009s0040, SapurV1A.0311s0240, SapurV1A.0267s0280, SapurV1A.0670s0110, SapurV1A.0281s0220, SapurV1A.2479s0020, SapurV1A.0211s0090, SapurV1A.0282s0240, SapurV1A.0283s0170, SapurV1A.0014s0960, SapurV1A.0059s0690, SapurV1A.0633s0220, SapurV1A.0709s0140, SapurV1A.0268s0360, SapurV1A.0128s0010, SapurV1A.1179s0080, SapurV1A.2891s0030, SapurV1A.1168s0040, SapurV1A.5857s0010, SapurV1A.0045s0290, SapurV1A.0108s0210, SapurV1A.4094s0010, SapurV1A.3518s0010, SapurV1A.0951s0040, SapurV1A.0124s0320,
SapurV1A.0006s0130, SapurV1A.0920s0210, SapurV1A.0593s0140, SapurV1A.0672s0140, SapurV1A.0006s1220, SapurV1A.1617s0070, SapurV1A.0040s0570, SapurV1A.0140s0390, SapurV1A.3386s0040, SapurV1A.0468s0280, SapurV1A.0951s0060, SapurV1A.0868s0020, SapurV1A.0425s0010, SapurV1A.0044s0500, SapurV1A.0914s0030, SapurV1A.1132s0050, SapurV1A.1460s0110, SapurV1A.0182s0150, SapurV1A.0340s0210, SapurV1A.0098s0320, SapurV1A.0474s0100, SapurV1A.2386s0030, SapurV1A.3168s0020, SapurV1A.2421s0050, SapurV1A.0191s0360,
SapurV1A.1836s0060, SapurV1A.0145s0200, SapurV1A.0188s0300, SapurV1A.0086s0420, SapurV1A.0460s0190, SapurV1A.0017s0670, SapurV1A.0059s0260, SapurV1A.0581s0020, SapurV1A.0727s0050, SapurV1A.3166s0010, SapurV1A.0213s0060, SapurV1A.0062s0440, SapurV1A.0006s0370, SapurV1A.0049s0360, SapurV1A.0582s0060, SapurV1A.1248s0020, SapurV1A.0331s0090, SapurV1A.0425s0190, SapurV1A.0415s0030, SapurV1A.0311s0030, SapurV1A.0097s0230, SapurV1A.0633s0270, SapurV1A.0102s0370, SapurV1A.0047s0190, SapurV1A.0475s0110,
SapurV1A.0056s0460, SapurV1A.0280s0120, SapurV1A.0023s0350, SapurV1A.0797s0030, SapurV1A.0816s0010, SapurV1A.0290s0240, SapurV1A.0550s0130, SapurV1A.0534s0040, SapurV1A.0063s0540, SapurV1A.0402s0030, SapurV1A.0016s0410, SapurV1A.0016s0150, SapurV1A.1418s0060, SapurV1A.0032s0430, SapurV1A.2693s0010, SapurV1A.0153s0560, SapurV1A.0281s0280, SapurV1A.0351s0070, SapurV1A.1255s0100, SapurV1A.0847s0060, SapurV1A.1136s0030, SapurV1A.0403s0020, SapurV1A.1569s0010, SapurV1A.0068s0680, SapurV1A.0243s0030,
SapurV1A.0155s0290, SapurV1A.0115s0100, SapurV1A.1384s0040, SapurV1A.1769s0020, SapurV1A.2314s0010, SapurV1A.0760s0160, SapurV1A.5173s0010, SapurV1A.0093s0100, SapurV1A.1187s0060, SapurV1A.0498s0240, SapurV1A.1254s0080, SapurV1A.1921s0050, SapurV1A.1419s0030, SapurV1A.0498s0050, SapurV1A.5300s0010, SapurV1A.0254s0210, SapurV1A.0195s0090, SapurV1A.1071s0060, SapurV1A.0326s0080, SapurV1A.0659s0160, SapurV1A.0554s0320, SapurV1A.0854s0090, SapurV1A.0338s0280, SapurV1A.0050s0120, SapurV1A.0971s0100,
SapurV1A.0451s0180, SapurV1A.0544s0130, SapurV1A.1707s0030, SapurV1A.3626s0010, SapurV1A.0915s0040, SapurV1A.2033s0030, SapurV1A.2182s0020, SapurV1A.0994s0050, SapurV1A.2228s0020, SapurV1A.0622s0080, SapurV1A.0295s0470, SapurV1A.0459s0180, SapurV1A.0650s0170, SapurV1A.0448s0030, SapurV1A.1297s0050, SapurV1A.1502s0020, SapurV1A.0456s0150, SapurV1A.0075s0100, SapurV1A.0019s0840, SapurV1A.2698s0030, SapurV1A.0100s0190, SapurV1A.0053s0450, SapurV1A.2654s0040, SapurV1A.0227s0280, SapurV1A.0074s0060
